Organism: Citrus clementina
Source: MapMan bin assignment (PLAZA 5.0)

Cytosolic (2):
LOC18039975, LOC18044424

Plastidial (1):
LOC18032221

MapMan bin: Nutrient uptake > nitrogen assimilation > ammonium assimilation > glutamine synthetase activities
Identifier: 25.1.4.1
Parent bin: Nutrient uptake > nitrogen assimilation > ammonium assimilation
Child terms with annotated genes: Nutrient uptake > nitrogen assimilation > ammonium assimilation > glutamine synthetase activities > cytosolic glutamine synthetase (GLN1) (2); Nutrient uptake > nitrogen assimilation > ammonium assimilation > glutamine synthetase activities > plastidial glutamine synthetase (GLN2) (1)
